L-threonine biosynthesis in Enterovibrio coralii

Class: Amino-acid biosynthesis. Proteins placed by automatic annotation (unreviewed entries).

Sub-pathway: L-threonine from L-aspartate
Step 1 of 5: aspartate kinase (EC 2.7.2.4); homoserine dehydrogenase (EC 1.1.1.3). Genes: thrA (ATN88_15265, A0A135I2H1)
  L-aspartate + ATP = 4-phospho-L-aspartate + ADP [RHEA:23776]
  L-homoserine + NAD(+) = L-aspartate 4-semialdehyde + NADH + H(+) [RHEA:15757]
  L-homoserine + NADP(+) = L-aspartate 4-semialdehyde + NADPH + H(+) [RHEA:15761]
Step 2 of 5: aspartate-semialdehyde dehydrogenase (EC 1.2.1.11). Genes: asd (ATN88_12190, A0A135I3G6), asd (ATN88_00985, A0A135I7C1)
  L-aspartate 4-semialdehyde + phosphate + NADP(+) = 4-phospho-L-aspartate + NADPH + H(+) [RHEA:24284]
Step 4 of 5: homoserine kinase (EC 2.7.1.39). Genes: thrB (ATN88_15270, A0A135I2H8)
  L-homoserine + ATP = O-phospho-L-homoserine + ADP + H(+) [RHEA:13985]
